Organism: Acidihalobacter ferrooxydans. Proteins placed by automatic annotation (unreviewed entries).

Member: dTDP-4-dehydrorhamnose reductase (EC 1.1.1.133). Genes: BW247_07240 (A0A1P8UGI2)
  dTDP-beta-L-rhamnose + NADP(+) = dTDP-4-dehydro-beta-L-rhamnose + NADPH + H(+) [RHEA:21796]

Pathway: LPS O-antigen biosynthesis (bacterial outer membrane biogenesis) in Acidihalobacter ferrooxydans.
